Carbohydrate-active enzymes of one genome, by CAZy family (locus or protein name [GenBank protein]).
Glycoside Hydrolases (GH) in 69 proteins; GlycosylTransferases (GT) in 39 proteins; Polysaccharide Lyases (PL) in 1 proteins; Carbohydrate Esterases (CE) in 5 proteins; Carbohydrate-Binding Modules (CBM) in 10 proteins

GH1
  OGU15_13110 [WBD68668.1]
  OGU15_12145 [WBD68495.1]
  OGU15_03880 (BglA) [WBD67003.1]
  OGU15_07105 [WBD67596.1]
  OGU15_05705 [WBD67344.1]
  OGU15_05790 [WBD67361.1]
  OGU15_04780 [WBD67168.1]
  OGU15_18740 [WBD64836.1]
  OGU15_08455 (AscB) [WBD67846.1]
GH2
  OGU15_27320 (LacZ) [WBD69223.1]
  OGU15_14230 [WBD64003.1]
GH3
  OGU15_08495 (BglX) [WBD67854.1]
  OGU15_17115 (NagZ) [WBD64536.1]
GH4
  OGU15_00075 [WBD66301.1]
  OGU15_16020 [WBD64330.1]
  OGU15_24945 [WBD65944.1]
  OGU15_13770 [WBD63915.1]
  OGU15_00470 [WBD66366.1]
GH5+CBM35
  OGU15_05700 [WBD67343.1]
GH8
  OGU15_01235 (BcsZ) [WBD66507.1]
  OGU15_01195 [WBD66499.1]
GH13
  OGU15_09530 (AmyA) [WBD68039.1]
  OGU15_12790 [WBD68611.1]
  OGU15_24235 (TreC) [WBD65814.1]
  OGU15_00945 [WBD66453.1]
GH18
  OGU15_16195 [WBD64364.1]
GH19
  OGU15_06190 [WBD67430.1]
GH23
  OGU15_03620 (MltC) [WBD68771.1]
  OGU15_10165 (EmtA) [WBD68150.1]
  OGU15_18385 [WBD64768.1]
  OGU15_23190 (SltY) [WBD65631.1]
  OGU15_25245 [WBD65998.1]
  OGU15_06800 (MltF) [WBD67536.1]
GH23+CBM50+CBM50
  OGU15_22005 (MltD) [WBD65416.1]
GH24
  OGU15_06375 [WBD67464.1]
  OGU15_16835 [WBD64483.1]
  OGU15_18490 [WBD64789.1]
GH31
  OGU15_00460 (YicI) [WBD66364.1]
  OGU15_18715 [WBD64832.1]
GH32
  OGU15_04720 [WBD68781.1]
  OGU15_20470 [WBD65136.1]
GH33
  OGU15_14115 [WBD63982.1]
GH36
  OGU15_26440 [WBD66204.1]
GH37
  OGU15_10185 [WBD68154.1]
  OGU15_01295 [WBD66518.1]
GH39
  OGU15_08815 [WBD67911.1]
GH42
  OGU15_20925 [WBD65219.1]
  OGU15_24430 [WBD65852.1]
GH43
  OGU15_22585 [WBD65516.1]
GH43+CBM91
  OGU15_03070 [WBD66856.1]
  OGU15_23935 [WBD65762.1]
GH53
  OGU15_20930 [WBD65220.1]
GH77
  OGU15_01730 (MalQ) [WBD66601.1]
GH78
  OGU15_12535 [WBD68567.1]
GH102
  OGU15_05210 (MltA) [WBD67248.1]
GH103
  OGU15_05870 (MltB) [WBD67377.1]
GH105
  OGU15_09695 [WBD68064.1]
GH186
  OGU15_17320 (MdoG) [WBD64573.1]
  OGU15_12235 [WBD68511.1]
GHnc
  OGU15_29080 [WBD69329.1]
  OGU15_27955 [WBD69110.1]
  OGU15_00950 [WBD66454.1]
  OGU15_04160 [WBD67054.1]
  OGU15_15690 [WBD64268.1]
  OGU15_17160 (YceG) [WBD64544.1]
GT2
  OGU15_00775 [WBD69030.1]
  OGU15_24895 (PgaC) [WBD65935.1]
  OGU15_08810 [WBD67910.1]
  OGU15_08915 [WBD67931.1]
  OGU15_00700 [WBD66407.1]
  OGU15_08795 [WBD67907.1]
  OGU15_08910 [WBD67930.1]
  OGU15_17315 (MdoH) [WBD64572.1]
  OGU15_00710 [WBD66409.1]
  OGU15_01175 (BcsA) [WBD66495.1]
  OGU15_01420 (ArnC) [WBD66541.1]
  OGU15_01225 (BcsA) [WBD66505.1]
GT4
  OGU15_00720 [WBD66411.1]
  OGU15_08800 (fragment) [WBD67908.1]
  OGU15_00715 [WBD66410.1]
GT5
  OGU15_01675 (GlgA) [WBD66590.1]
GT9
  OGU15_16475 [WBD68908.1]
  OGU15_00735 [WBD66414.1]
  OGU15_00755 (RfaF) [WBD66418.1]
  OGU15_00750 (RfaC) [WBD66417.1]
  OGU15_00725 (RfaQ) [WBD66412.1]
GT19
  OGU15_22160 (LpxB) [WBD65439.1]
GT20
  OGU15_09680 (OtsA) [WBD68061.1]
GT26
  OGU15_25990 (RffM) [WBD66124.1]
GT28
  OGU15_22685 (MurG) [WBD65535.1]
GT30
  OGU15_00705 (WaaA) [WBD66408.1]
GT35
  OGU15_17685 [WBD64635.1]
  OGU15_01680 (GlgP) [WBD66591.1]
  OGU15_01725 (MalP) [WBD66600.1]
GT51
  OGU15_22315 (MrcB) [WBD65469.1]
  OGU15_06950 (PbpC) [WBD67566.1]
  OGU15_02605 (MtgA) [WBD66769.1]
  OGU15_01825 (MrcA) [WBD66620.1]
GT56
  OGU15_26000 [WBD66126.1]
GT73
  OGU15_00745 [WBD66416.1]
GT83
  OGU15_01435 (ArnT) [WBD66544.1]
GT119
  OGU15_22690 (FtsW) [WBD65536.1]
  OGU15_19670 (MrdB) [WBD64989.1]
GT120
  OGU15_25995 (WzyE) [WBD66125.1]
PL22
  OGU15_04690 [WBD67154.1]
CE4
  OGU15_13035 (PuuE) [WBD68655.1]
CE4+GH153
  OGU15_24890 (PgaB) [WBD65934.1]
CE8
  OGU15_19040 [WBD64894.1]
CE9
  OGU15_19510 (NagA) [WBD64967.1]
CE11
  OGU15_22655 (LpxC) [WBD65529.1]
CBM34+GH13
  OGU15_21375 (MalZ) [WBD65306.1]
CBM48+GH13
  OGU15_01660 (GlgB) [WBD66587.1]
  OGU15_01665 (GlgX) [WBD66588.1]
CBM50
  OGU15_09785 (MepM) [WBD68081.1]
  OGU15_03955 (ActS) [WBD67017.1]
  OGU15_05525 (NlpD) [WBD67308.1]

Name of this entry: Klebsiella variicola 2022CK-00501.